Organism: Oryza brachyantha
Source: MapMan bin assignment (PLAZA 5.0)

Genes assigned to this bin (1):
- LOC102709087 (G-protein coupled receptor 1)

MapMan bin: Multi-process regulation > G-protein-dependent signalling > G-protein coupled receptor (GPCR)
Identifier: 27.9.1
Parent bin: Multi-process regulation > G-protein-dependent signalling
